Organism: Utricularia gibba
Source: MapMan bin assignment (PLAZA 5.0)

Genes assigned to this bin (2):
- unitig_736.g22517
- unitig_899.g14441

MapMan bin: Amino acid metabolism > biosynthesis > shikimate family > shikimate pathway > chorismate synthase
Identifier: 4.1.5.1.6
Parent bin: Amino acid metabolism > biosynthesis > shikimate family > shikimate pathway
